Organism: Lolium perenne
Source: MapMan bin assignment (PLAZA 5.0)

Genes assigned to this bin (3):
- V3.Lp_chr7_0.1G10534
- V3.Lp_chr7_0.1G10536
- V3.Lp_chr7_0.1G8714

MapMan bin: Amino acid metabolism > biosynthesis > shikimate family > phenylalanine and tyrosine > arogenate dehydrogenase (ADH)
Identifier: 4.1.5.2.3
Parent bin: Amino acid metabolism > biosynthesis > shikimate family > phenylalanine and tyrosine
